# RNA biosynthesis > transcriptional regulation > NF-Y transcription factor complex > component NF-YA

Organism: Beta vulgaris
Source: MapMan bin assignment (PLAZA 5.0)

Genes assigned to this bin (6):
EL10Ac3g07033 EL10Ac8g19140 EL10Ac2g04334 EL10Ac7g16393 EL10Ac4g08724 EL10Ac4g10245

Identifier: 15.5.49.1
Parent bin: RNA biosynthesis > transcriptional regulation > NF-Y transcription factor complex
